Citrate cycle (TCA cycle) - Herbaspirillum sp. meg3
KEGG pathway hee00020
Organism: Herbaspirillum sp. meg3 (Prokaryotes > Bacteria > Betaproteobacteria > Herbaspirillum)
Genes are placed on KEGG's reference pathway by orthology. The organism may not use every step.
Class: Metabolism > Carbohydrate metabolism

[Citrate cycle (TCA cycle, Krebs cycle) (module M00009, complete in this genome)]
(1) Acetyl-CoA + Oxaloacetate <=> Citrate. Citrate + CoA <=> Acetyl-CoA + H2O + Oxaloacetate (R00351, EC 2.3.3.1, 2.3.3.5). Catalysed by citrate synthase: gltA (hmeg3_08775), hmeg3_14700; 2-methylcitrate synthase: hmeg3_15435.
(2) Citrate <=> Isocitrate. Citrate <=> cis-Aconitate + H2O (R01325, EC 4.2.1.3). Catalysed by aconitate hydratase A / 2-methylisocitrate dehydratase: acnA (hmeg3_08725). Then: Isocitrate <=> cis-Aconitate + H2O (R01900, EC 4.2.1.3). Catalysed by aconitate hydratase A / 2-methylisocitrate dehydratase: acnA. Alternatively: Citrate <=> Isocitrate (R01324, EC 4.2.1.3). Catalysed by aconitate hydratase A / 2-methylisocitrate dehydratase: acnA.
(3) Isocitrate => 2-Oxoglutarate. Isocitrate + NADP+ <=> Oxalosuccinate + NADPH + H+ (R01899, EC 1.1.1.42). Catalysed by isocitrate dehydrogenase: hmeg3_06625, hmeg3_23380. Then: Oxalosuccinate <=> 2-Oxoglutarate + CO2 (R00268, EC 1.1.1.42). Catalysed by isocitrate dehydrogenase: hmeg3_06625, hmeg3_23380. Alternatively: Isocitrate + NADP+ <=> 2-Oxoglutarate + CO2 + NADPH + H+ (R00267, EC 1.1.1.42). Catalysed by isocitrate dehydrogenase: hmeg3_06625, hmeg3_23380.
(4) 2-Oxoglutarate + Enzyme N6-(lipoyl)lysine => [Dihydrolipoyllysine-residue succinyltransferase] S-succinyldihydrolipoyllysine. 2-Oxoglutarate + Thiamin diphosphate <=> 3-Carboxy-1-hydroxypropyl-ThPP + CO2 (R00621, EC 1.2.4.2). Catalysed by 2-oxoglutarate dehydrogenase E1 component: hmeg3_08780. Then: 3-Carboxy-1-hydroxypropyl-ThPP + Enzyme N6-(lipoyl)lysine <=> [Dihydrolipoyllysine-residue succinyltransferase] S-succinyldihydrolipoyllysine + Thiamin diphosphate (R03316, EC 1.2.4.2). Catalysed by 2-oxoglutarate dehydrogenase E1 component: hmeg3_08780. Alternatively: 2-Oxoglutarate + Enzyme N6-(lipoyl)lysine <=> [Dihydrolipoyllysine-residue succinyltransferase] S-succinyldihydrolipoyllysine + CO2 (R01700, EC 1.2.4.2). Catalysed by 2-oxoglutarate dehydrogenase E1 component: hmeg3_08780.
(5) [Dihydrolipoyllysine-residue succinyltransferase] S-succinyldihydrolipoyllysine <=> Succinyl-CoA + Enzyme N6-(dihydrolipoyl)lysine. Succinyl-CoA + Enzyme N6-(dihydrolipoyl)lysine <=> CoA + [Dihydrolipoyllysine-residue succinyltransferase] S-succinyldihydrolipoyllysine (R02570, EC 2.3.1.61). Catalysed by 2-oxoglutarate dehydrogenase E2 component (dihydrolipoamide succinyltransferase): hmeg3_08785.
(6) Enzyme N6-(dihydrolipoyl)lysine <=> Enzyme N6-(lipoyl)lysine. Enzyme N6-(dihydrolipoyl)lysine + NAD+ <=> Enzyme N6-(lipoyl)lysine + NADH + H+ (R07618, EC 1.8.1.4). Catalysed by dihydrolipoyl dehydrogenase: lpdA (hmeg3_08790), lpdA (hmeg3_17560).
(7) Succinyl-CoA <=> Succinate. ATP + Succinate + CoA <=> ADP + Orthophosphate + Succinyl-CoA (R00405, EC 6.2.1.5). Catalysed by succinyl-CoA synthetase alpha subunit: hmeg3_20145; succinyl-CoA synthetase beta subunit: hmeg3_20150. Alternatively: Succinyl-CoA + Acetate <=> Acetyl-CoA + Succinate (R10343, EC 2.8.3.18). Catalysed by succinyl-CoA:acetate CoA-transferase: hmeg3_18625.
(8) Succinate <=> Fumarate. Quinone + Succinate <=> Hydroquinone + Fumarate (R02164, EC 1.3.5.1). Catalysed by succinate dehydrogenase flavoprotein subunit: hmeg3_08760; succinate dehydrogenase iron-sulfur subunit: sdhB (hmeg3_08765); succinate dehydrogenase cytochrome b subunit: sdhC (hmeg3_08750); succinate dehydrogenase membrane anchor subunit: sdhD (hmeg3_08755).
(9) Fumarate <=> (S)-Malate. (S)-Malate <=> Fumarate + H2O (R01082, EC 4.2.1.2). Catalysed by fumarate hydratase, class I: hmeg3_15895; fumarate hydratase, class II: fumC (hmeg3_16005), fumC (hmeg3_16340).
(10) (S)-Malate <=> Oxaloacetate. (S)-Malate + NAD+ <=> Oxaloacetate + NADH + H+ (R00342, EC 1.1.1.37). Catalysed by malate dehydrogenase: hmeg3_08740.

[Pyruvate oxidation, pyruvate => acetyl-CoA (module M00307, complete in this genome)]
(1) Pyruvate + Thiamin diphosphate => 2-(alpha-Hydroxyethyl)thiamine diphosphate. Pyruvate + Thiamin diphosphate <=> 2-(alpha-Hydroxyethyl)thiamine diphosphate + CO2 (R00014, EC 1.2.4.1). Catalysed by pyruvate dehydrogenase E1 component: hmeg3_04000, aceE (hmeg3_17570).
(2) 2-(alpha-Hydroxyethyl)thiamine diphosphate + Enzyme N6-(lipoyl)lysine <=> [Dihydrolipoyllysine-residue acetyltransferase] S-acetyldihydrolipoyllysine + Thiamin diphosphate (R03270, EC 1.2.4.1). Catalysed by pyruvate dehydrogenase E1 component: hmeg3_04000, aceE.
(3) [Dihydrolipoyllysine-residue acetyltransferase] S-acetyldihydrolipoyllysine <=> Acetyl-CoA + Enzyme N6-(dihydrolipoyl)lysine. Acetyl-CoA + Enzyme N6-(dihydrolipoyl)lysine <=> CoA + [Dihydrolipoyllysine-residue acetyltransferase] S-acetyldihydrolipoyllysine (R02569, EC 2.3.1.12). Catalysed by pyruvate dehydrogenase E2 component (dihydrolipoyllysine-residue acetyltransferase): aceF (hmeg3_17565).
* Alternative to steps 1-3: Pyruvate => Acetyl-CoA. Pyruvate + CoA + NAD+ <=> Acetyl-CoA + CO2 + NADH + H+ (R00209, EC 1.2.1.104). Catalysed by pyruvate dehydrogenase E1 component: hmeg3_04000, aceE; dihydrolipoyl dehydrogenase: lpdA; pyruvate dehydrogenase E2 component (dihydrolipoyllysine-residue acetyltransferase): aceF.
(4) Enzyme N6-(dihydrolipoyl)lysine <=> Enzyme N6-(lipoyl)lysine. Reaction R07618 (lpdA), as in step 6 of module M00009.

[Further reactions]
* Oxaloacetate => Phosphoenolpyruvate. GTP + Oxaloacetate <=> GDP + Phosphoenolpyruvate + CO2 (R00431, EC 4.1.1.32). Catalysed by phosphoenolpyruvate carboxykinase (GTP): hmeg3_02760.
* Oxaloacetate => Phosphoenolpyruvate. ITP + Oxaloacetate <=> IDP + Phosphoenolpyruvate + CO2 (R00726, EC 4.1.1.32). Catalysed by phosphoenolpyruvate carboxykinase (GTP): hmeg3_02760.

[Modules complete in this genome]
* Citrate cycle, first carbon oxidation, oxaloacetate => 2-oxoglutarate (M00010)
* Citrate cycle, second carbon oxidation, 2-oxoglutarate => oxaloacetate (M00011)
* Gluconeogenesis, oxaloacetate => fructose-6P (M00003)
* Citrate cycle (TCA cycle, Krebs cycle) (M00009)
* Pyruvate oxidation, pyruvate => acetyl-CoA (M00307)
* Methylcitrate cycle (M00982)
